Organism: Musa acuminata
Source: MapMan bin assignment (PLAZA 5.0)

Genes assigned to this bin (3):
- Ma01_g14060
- Ma02_g08980
- Ma09_g00740

MapMan bin: RNA processing > RNA surveillance > mRNA deadenylation-dependent decay > mRNA decapping complex > regulatory component DCP5
Identifier: 16.4.2.2.3
Parent bin: RNA processing > RNA surveillance > mRNA deadenylation-dependent decay > mRNA decapping complex
